Fatty acid biosynthesis in Burkholderia dolosa

Class: Lipid metabolism. Proteins placed by automatic annotation (unreviewed entries).

Member: enoyl-[acyl-carrier-protein] reductase (NADH) (EC 1.3.1.9); trans-2-enoyl-CoA reductase (NAD(+)) (EC 1.3.1.44). Genes: fabV (I6K02_22535, A0A892I2P7)
  a 2,3-saturated acyl-[ACP] + NAD(+) = a (2E)-enoyl-[ACP] + NADH + H(+) [RHEA:10240]
  a 2,3-saturated acyl-CoA + NAD(+) = a (2E)-enoyl-CoA + NADH + H(+) [RHEA:18177]
Member: beta-ketoacyl-[acyl-carrier-protein] synthase III (EC 2.3.1.180). Genes: fabH (I6K02_11580, A0A892I0N4)
  malonyl-[ACP] + acetyl-CoA + H(+) = 3-oxobutanoyl-[ACP] + CO2 + CoA [RHEA:12080]
Member: 3-oxoacyl-[acyl-carrier-protein] reductase (EC 1.1.1.100). Genes: fabG (I6K02_11590, A0A892I330)
  a (3R)-hydroxyacyl-[ACP] + NADP(+) = a 3-oxoacyl-[ACP] + NADPH + H(+) [RHEA:17397]
Member: beta-ketoacyl-[acyl-carrier-protein] synthase I (EC 2.3.1.41); beta-ketoacyl-[acyl-carrier-protein] synthase II (EC 2.3.1.179). Genes: fabF (I6K02_11600, A0A892I6L3)
  a fatty acyl-[ACP] + malonyl-[ACP] + H(+) = a 3-oxoacyl-[ACP] + holo-[ACP] + CO2 [RHEA:22836]
  (9Z)-hexadecenoyl-[ACP] + malonyl-[ACP] + H(+) = 3-oxo-(11Z)-octadecenoyl-[ACP] + holo-[ACP] + CO2 [RHEA:55040]
Other members. Genes: I6K02_09085 (A0A892HZX8), acpP (I6K02_11595, A0A892I6Y7)
